Heme biosynthesis in Granulibacter bethesdensis CGDNIH1

Genome GCF_000014285.2 (Alphaproteobacteria); 11 of 14 orthologous groups present.

- GlnS, Glutamyl-tRNA synthetase (COG0008; EC 6.1.1.17): GBCGDNIH1_RS15985 (WP_011631416.1, 284 aa), GBCGDNIH1_RS16540 (WP_043452745.1, 459 aa), GBCGDNIH1_RS19600 (WP_011632118.1, 447 aa)
  tRNA(Glu) + L-glutamate + ATP = L-glutamyl-tRNA(Glu) + AMP + diphosphate
- HemB, Delta-aminolevulinic acid dehydratase (porphobilinogen synthase) (COG0113; EC 4.2.1.24): GBCGDNIH1_RS17495 (WP_011631708.1, 339 aa)
  2 5-aminolevulinate = porphobilinogen + 2 H2O + H(+)
- HemC, Porphobilinogen deaminase (COG0181; EC 2.5.1.61): GBCGDNIH1_RS24660 (WP_011633124.1, 344 aa)
  4 porphobilinogen + H2O = hydroxymethylbilane + 4 NH4(+)
- HemD, Uroporphyrinogen-III synthase (COG1587; EC 4.2.1.75): GBCGDNIH1_RS24655 (WP_011633123.1, 254 aa)
  hydroxymethylbilane = uroporphyrinogen III + H2O
- HemE, Uroporphyrinogen-III decarboxylase (COG0407; EC 4.1.1.37): GBCGDNIH1_RS00335 (WP_011630710.1, 343 aa)
  uroporphyrinogen III + 4 H(+) = coproporphyrinogen III + 4 CO2
- HemF, Coproporphyrinogen III oxidase, oxygen-dependent (COG0408; EC 1.3.3.3): GBCGDNIH1_RS21100 (WP_011632424.1, 299 aa)
  coproporphyrinogen III + O2 + 2 H(+) = protoporphyrinogen IX + 2 CO2 + 2 H2O
- HemN, Coproporphyrinogen III oxidase, SAM-dependent (COG0635; EC 1.3.98.3): GBCGDNIH1_RS04160 (WP_011630736.1, 394 aa)
  coproporphyrinogen III + 2 S-adenosyl-L-methionine = protoporphyrinogen IX + 2 5'-deoxyadenosine + 2 L-methionine + 2 CO2
- HemY, Protoporphyrinogen IX oxidase (COG1232; EC 1.3.3.4): GBCGDNIH1_RS23885 (WP_011632977.1, 434 aa)
  protoporphyrinogen IX + 3 O2 = protoporphyrin IX + 3 H2O2
- HemJ, Protoporphyrinogen oxidase HemJ (COG1981; EC 1.3.99.-): GBCGDNIH1_RS24695 (WP_011633132.1, 150 aa)
- HemH, Protoheme ferro-lyase (ferrochelatase) (COG0276; EC 4.99.1.1): GBCGDNIH1_RS24705 (WP_011633134.1, 377 aa)
- CysG2, Siroheme synthase (precorrin-2 oxidase/ferrochelatase domain) (COG1648; EC 1.3.1.76): GBCGDNIH1_RS16115 (WP_011631442.1, 437 aa)
  precorrin-2 + NAD(+) = sirohydrochlorin + NADH + 2 H(+)
Not found in this genome: HemA (COG0373), HemL (COG0001), FldA (COG0716)
